D-Alanine metabolism in Rufibacter radiotolerans
Subsystem of KBase model GCF_001078055.1, a genome-scale metabolic model of Rufibacter radiotolerans. It holds 3 reactions and 2 genes.
The model file names no subsystems; reactions are grouped by the subsystem or pathway that their identifiers have in BiGG, VMH, KEGG or MetaCyc, so a group may be only a fragment of its pathway.

1. alanine racemase, EC 5.1.1.1
   L-Alanine ⇌ D-Alanine  (cytosol)
   Genes: TH63_RS16545
   KEGG R00401

2. D-Alanine:2-oxoglutarate aminotransferase, EC 2.6.1.21
   2-Oxoglutarate + D-Alanine ⇌ Pyruvate + D-Glutamate  (cytosol)
   Genes: TH63_RS04745
   KEGG R01148

3. D-AlanineD-Alanine ligase (ADP-forming), EC 6.3.2.4
   ATP + 2 D-Alanine → ADP + Phosphate + H+ + Ala-Ala  (cytosol)
   KEGG R01150

Genes: TH63_RS04745, TH63_RS16545